Organism: Nesospiza acunhae. Proteins placed by automatic annotation (unreviewed entries).

Member: Delta(14)-sterol reductase (EC 1.3.1.70). Genes: Lbr (NESACU_R02420, A0A7K7S2F1)
  4,4-dimethyl-5alpha-cholesta-8,24-dien-3beta-ol + NADP(+) = 4,4-dimethyl-5alpha-cholesta-8,14,24-trien-3beta-ol + NADPH + H(+) [RHEA:18561]
  4,4-dimethyl-8,14-cholestadien-3beta-ol + NADPH + H(+) = 4,4-dimethyl-5alpha-cholest-8-en-3beta-ol + NADP(+) [RHEA:46812]
  5alpha-cholest-8,14-dien-3beta-ol + NADPH + H(+) = 5alpha-cholest-8-en-3beta-ol + NADP(+) [RHEA:46456]
Member: diphosphomevalonate decarboxylase (EC 4.1.1.33). Genes: Mvd (NESACU_R04435, A0A7K7SDE2)
  (R)-5-diphosphomevalonate + ATP = isopentenyl diphosphate + ADP + CO2 + phosphate [RHEA:23732]

Pathway: cholesterol biosynthesis (steroid biosynthesis) in Nesospiza acunhae.
